KBase model GCF_001483965.1: Vitamin B6 metabolism
Organism: Carnobacterium antarcticum
9 reactions and 6 genes.
The model file names no subsystems; reactions are grouped by the subsystem or pathway that their identifiers have in BiGG, VMH, KEGG or MetaCyc, so a group may be only a fragment of its pathway.

reaction | equation | compartment | EC | gene rule | PMID
rxn01331_c0: D-erythrose 4-phosphate:NAD+ oxidoreductase | H2O + NAD + D-Erythrose4-phosphate → NADH + 2 H+ + 4-Phosphoerythronate | cytosol | 1.2.1.72 | NY10_RS10675 and NY10_RS07775 | -
rxn00124_c0: ATP:pyridoxal 5'-phosphotransferase | ATP + Pyridoxal ⇌ ADP + Pyridoxal phosphate + H+ | cytosol | 2.7.1.35 | NY10_RS06845 | -
rxn03446_c0: O-Phospho-4-hydroxy-L-threonine phospho-lyase (adding water) | H2O + 4-(Phosphonooxy)-threonine → Phosphate + 4-Hydroxy-L-threonine | cytosol | 4.2.3.1 | NY10_RS00295 | -
rxn01396_c0: ATP:pyridoxine 5'-phosphotransferase | ATP + Pyridoxol ⇌ ADP + H+ + Pyridoxine phosphate | cytosol | 2.7.1.-, 2.7.1.35 | NY10_RS06845 | -
rxn00209_c0: Pyridoxine 5-phosphate:oxygen oxidoreductase (deaminating) | O2 + Pyridoxine phosphate → Pyridoxal phosphate + H2O2 | cytosol | 1.4.3.5 | NY10_RS07935 | -
rxn01807_c0: ATP:pyridoxal 5'-phosphotransferase | ATP + PM ⇌ ADP + H+ + Pyridoxamine phosphate | cytosol | 2.7.1.35 | NY10_RS06845 | -
rxn00208_c0: Pyridoxamine-5'-phosphate:oxygen oxidoreductase (deaminating) | H2O + O2 + Pyridoxamine phosphate → NH3 + Pyridoxal phosphate + H2O2 | cytosol | 1.4.3.5 | NY10_RS07935 | -
rxn03445_c0: O-Phospho-4-hydroxy-L-threonine:2-oxoglutarate aminotransferase | 2-Oxoglutarate + 4-(Phosphonooxy)-threonine ⇌ L-Glutamate + 2-Oxo-3-hydroxy-4-phosphobutanoate | cytosol | 2.6.1.52 | NY10_RS10710 | -
rxn05144_c0: Pyridoxal 5-phosphate synthase | L-Glutamine + Glyceraldehyde3-phosphate + D-Ribulose5-phosphate → 3 H2O + Phosphate + Pyridoxal phosphate + L-Glutamate + H+ | cytosol | - | - | -

Genes: NY10_RS10675, NY10_RS07775, NY10_RS07935, NY10_RS06845, NY10_RS00295, NY10_RS10710